Organism: Carica papaya
Source: MapMan bin assignment (PLAZA 5.0)

Genes assigned to this bin (2):
- Cpa.g.sc6.101
- Cpa.g.sc17.228

MapMan bin: Cytoskeleton organisation > microtubular network > microtubule dynamics > microtubule (MT) plus-end-tracking > MT plus-end-tracking protein (EB1)
Identifier: 20.1.5.1.1
Parent bin: Cytoskeleton organisation > microtubular network > microtubule dynamics > microtubule (MT) plus-end-tracking
